NAD(+) biosynthesis in Hephaestia caeni

Class: Cofactor biosynthesis. Proteins placed by automatic annotation (unreviewed entries).

Sub-pathway: iminoaspartate from L-aspartate (oxidase route)
Step 1 of 1: L-aspartate oxidase (EC 1.4.3.16). Genes: DFR49_2167 (A0A397PCP4)
  L-aspartate + O2 = iminosuccinate + H2O2 [RHEA:25876]

Sub-pathway: quinolinate from L-kynurenine
Step 2 of 3: kynureninase (EC 3.7.1.3). Genes: DFR49_1836 (A0A397P2Z7)
  3-hydroxy-L-kynurenine + H2O = 3-hydroxyanthranilate + L-alanine + H(+) [RHEA:25143]
  L-kynurenine + H2O = anthranilate + L-alanine + H(+) [RHEA:16813]

Sub-pathway: quinolinate from iminoaspartate
Step 1 of 1: quinolinate synthase (EC 2.5.1.72). Genes: nadA (DFR49_4248, A0A397NPU8)
  iminosuccinate + dihydroxyacetone phosphate = quinolinate + phosphate + 2 H2O + H(+) [RHEA:25888]

Sub-pathway: nicotinate D-ribonucleotide from quinolinate
Step 1 of 1: nicotinate-nucleotide diphosphorylase (carboxylating) (EC 2.4.2.19). Genes: DFR49_1673 (A0A397PIK2)
  nicotinate beta-D-ribonucleotide + CO2 + diphosphate = quinolinate + 5-phospho-alpha-D-ribose 1-diphosphate + 2 H(+) [RHEA:12733]

Sub-pathway: deamido-NAD(+) from nicotinate D-ribonucleotide
Step 1 of 1: nicotinate-nucleotide adenylyltransferase (EC 2.7.7.18). Genes: nadD (DFR49_2434, A0A397P3P2)
  nicotinate beta-D-ribonucleotide + ATP + H(+) = deamido-NAD(+) + diphosphate [RHEA:22860]

Sub-pathway: NAD(+) from deamido-NAD(+) (L-Gln route)
Step 1 of 1: NAD(+) synthase (glutamine-hydrolyzing) (EC 6.3.5.1). Genes: nadE (DFR49_1773, A0A397PD64)
  deamido-NAD(+) + L-glutamine + ATP + H2O = L-glutamate + AMP + diphosphate + NAD(+) + H(+) [RHEA:24384]
